Amino sugar and nucleotide sugar metabolism - Aythya fuligula (tufted duck)
KEGG pathway aful00520
Organism: Aythya fuligula (tufted duck) (Eukaryotes > Animals > Birds > Anseriformes)
Genes are placed on KEGG's reference pathway by orthology. The organism may not use every step.
Class: Metabolism > Glycan biosynthesis and metabolism

UDP-GlcNAc biosynthesis, eukaryotes, Fru-6P => UDP-GlcNAc (module M00892, complete in this genome):
(1) D-Fructose 6-phosphate => D-Glucosamine 6-phosphate. L-Glutamine + D-Fructose 6-phosphate <=> L-Glutamate + D-Glucosamine 6-phosphate (R00768, EC 2.6.1.16). Catalysed by glutamine---fructose-6-phosphate transaminase (isomerizing): GFPT2 (116495013), GFPT1 (116499294).
(2) D-Glucosamine 6-phosphate => N-Acetyl-D-glucosamine 6-phosphate. Acetyl-CoA + D-Glucosamine 6-phosphate <=> CoA + N-Acetyl-D-glucosamine 6-phosphate (R02058, EC 2.3.1.4). Catalysed by glucosamine-phosphate N-acetyltransferase: GNPNAT1 (116490334).
(3) N-Acetyl-D-glucosamine 6-phosphate <=> N-Acetyl-alpha-D-glucosamine 1-phosphate (R08193, EC 5.4.2.3). Catalysed by phosphoacetylglucosamine mutase: PGM3 (116488185).
(4) N-Acetyl-alpha-D-glucosamine 1-phosphate => UDP-N-acetyl-alpha-D-glucosamine. UTP + N-Acetyl-alpha-D-glucosamine 1-phosphate <=> Diphosphate + UDP-N-acetyl-alpha-D-glucosamine (R00416, EC 2.7.7.23). Catalysed by UDP-N-acetylglucosamine/UDP-N-acetylgalactosamine diphosphorylase: UAP1 (116491934), UAP1L1 (116496834).

UDP-Glc biosynthesis, Glc => UDP-Glc (module M00549, complete in this genome):
(1) alpha-D-Glucose => alpha-D-Glucose 6-phosphate. ATP + alpha-D-Glucose <=> ADP + alpha-D-Glucose 6-phosphate (R01786, EC 2.7.1.1). Catalysed by hexokinase: HK3 (116494973), HK2 (116499421), 116491118, 116491530.
(2) alpha-D-Glucose 6-phosphate <=> D-Glucose 1-phosphate. D-Glucose 1-phosphate <=> alpha-D-Glucose 6-phosphate (R00959, EC 5.4.2.2). Catalysed by phosphoglucomutase: PGM1 (116492112); phosphoglucomutase / phosphopentomutase: PGM2 (116488876).
(3) D-Glucose 1-phosphate <=> UDP-glucose. UTP + D-Glucose 1-phosphate <=> Diphosphate + UDP-glucose (R00289, EC 2.7.7.9). Catalysed by UTP--glucose-1-phosphate uridylyltransferase: UGP2 (116487182).

GDP-Man biosynthesis, Man => GDP-Man (module M01015, complete in this genome):
(1) D-Mannose => D-Mannose 6-phosphate. ATP + D-Mannose <=> ADP + D-Mannose 6-phosphate (R01326, EC 2.7.1.1). Catalysed by hexokinase: HK3, HK2, 116491118, 116491530.
(2) D-Mannose 6-phosphate <=> D-Mannose 1-phosphate (R01818, EC 5.4.2.8). Catalysed by phosphomannomutase: PMM1 (116502228), PMM2 (116495191).
(3) D-Mannose 1-phosphate <=> GDP-mannose. GTP + D-Mannose 1-phosphate <=> Diphosphate + GDP-mannose (R00885, EC 2.7.7.13). Catalysed by mannose-1-phosphate guanylyltransferase: GMPPB (116492973), GMPPA (116490958).

UDP-Gal biosynthesis, Gal => UDP-Gal (module M00554, complete in this genome):
(1) alpha-D-Galactose => alpha-D-Galactose 1-phosphate. ATP + alpha-D-Galactose <=> ADP + alpha-D-Galactose 1-phosphate (R01092, EC 2.7.1.6). Catalysed by galactokinase: GALK1 (116496564).
(2) alpha-D-Galactose 1-phosphate <=> UDP-alpha-D-galactose. UDP-glucose + alpha-D-Galactose 1-phosphate <=> D-Glucose 1-phosphate + UDP-alpha-D-galactose (R00955, EC 2.7.7.12). Catalysed by UDPglucose--hexose-1-phosphate uridylyltransferase: GALT (116500480).

GDP-L-Fuc biosynthesis, L-Fuc => GDP-L-Fuc (module M01001, complete in this genome):
(1) L-Fucose => L-Fucose 1-phosphate. ATP + L-Fucose <=> ADP + L-Fucose 1-phosphate (R03161, EC 2.7.1.52). Catalysed by fucokinase: FCSK (116494061).
(2) L-Fucose 1-phosphate <=> GDP-L-fucose. GTP + L-Fucose 1-phosphate <=> Diphosphate + GDP-L-fucose (R01951, EC 2.7.7.30). Catalysed by fucose-1-phosphate guanylyltransferase: FPGT (116491853).

UDP-Xyl/L-Ara biosynthesis, UDP-Glc => UDP-Xyl => UDP-L-Ala (module M00997, partly present):
(1) UDP-glucose => UDP-glucuronate. UDP-glucose + H2O + 2 NAD+ <=> UDP-glucuronate + 2 NADH + 2 H+ (R00286, EC 1.1.1.22). Catalysed by UDPglucose 6-dehydrogenase: UGDH (116488531).
(2) UDP-glucuronate => UDP-D-xylose. UDP-glucuronate <=> UDP-D-xylose + CO2 (R01384, EC 4.1.1.35). Catalysed by UDP-glucuronate decarboxylase: UXS1 (116485614).
(3) UDP-D-xylose <=> UDP-L-arabinose. Reaction R01473. No gene is listed for this step.

Further reactions:
- N-Acetyl-alpha-D-galactosamine 1-phosphate <=> UDP-N-acetyl-D-galactosamine. UTP + N-Acetyl-alpha-D-galactosamine 1-phosphate <=> Diphosphate + UDP-N-acetyl-D-galactosamine (R10183, EC 2.7.7.83). Catalysed by UDP-N-acetylglucosamine/UDP-N-acetylgalactosamine diphosphorylase: UAP1, UAP1L1.
- N-Acetyl-D-glucosamine => N-Acetyl-D-glucosamine 6-phosphate. ATP + N-Acetyl-D-glucosamine <=> ADP + N-Acetyl-D-glucosamine 6-phosphate (R01201, EC 2.7.1.59). Catalysed by N-acetylglucosamine kinase: NAGK (116488915).
- D-Fructose 6-phosphate <=> D-Mannose 6-phosphate. D-Mannose 6-phosphate <=> D-Fructose 6-phosphate (R00772, EC 5.3.1.8). Catalysed by mannose-6-phosphate isomerase: MPI (116493438).
- UDP-glucose <=> UDP-alpha-D-galactose (R00291, EC 5.1.3.2). Catalysed by UDP-glucose 4-epimerase: GALE (116498064).
- D-Glucosamine 6-phosphate => D-Fructose 6-phosphate. D-Glucosamine 6-phosphate + H2O <=> D-Fructose 6-phosphate + Ammonia (R00765, EC 3.5.99.6). Catalysed by glucosamine-6-phosphate deaminase: GNPDA2 (116488442), GNPDA1 (116494838).
- Chitin => N-Acetyl-D-glucosamine. Chitin + H2O <=> N-Acetyl-D-glucosamine + Chitin (R01206, EC 3.2.1.14). Catalysed by chitinase: 116498677, 116498860, 116498861, 116498862, 116498864, 116498865, 116498866, 116498867.
- N-Acetyl-D-mannosamine => N-Acetyl-D-mannosamine 6-phosphate. ATP + N-Acetyl-D-mannosamine <=> ADP + N-Acetyl-D-mannosamine 6-phosphate (R02705, EC 2.7.1.60). Catalysed by bifunctional UDP-N-acetylglucosamine 2-epimerase / N-acetylmannosamine kinase: GNE (116501011).
- N-Acetyl-D-glucosamine 6-phosphate => D-Glucosamine 6-phosphate. N-Acetyl-D-glucosamine 6-phosphate + H2O <=> D-Glucosamine 6-phosphate + Acetate (R02059, EC 3.5.1.25). Catalysed by N-acetylglucosamine-6-phosphate deacetylase: AMDHD2 (116495435).
- D-Glucosamine => D-Glucosamine 6-phosphate. ATP + D-Glucosamine <=> ADP + D-Glucosamine 6-phosphate (R01961, EC 2.7.1.1). Catalysed by hexokinase: HK3, HK2, 116491118, 116491530.
- Chitin => Chitobiose. Chitin + H2O <=> Chitobiose + Chitin (R02334, EC 3.2.1.14). Catalysed by chitinase: 116498677, 116498860, 116498861, 116498862, 116498864, 116498865, 116498866, 116498867.
- Chitobiose => N-Acetyl-D-glucosamine. Chitobiose + H2O <=> 2 N-Acetyl-D-glucosamine (R00022, EC 3.2.1.52). Catalysed by hexosaminidase: HEXA (116493512), HEXB (116500697).
- alpha-D-Glucose 6-phosphate <=> beta-D-Fructose 6-phosphate (R02740, EC 5.3.1.9). Catalysed by glucose-6-phosphate isomerase: GPI (116493871).
- alpha-D-Glucose 6-phosphate <=> D-Fructose 6-phosphate (R13199, EC 5.3.1.9). Catalysed by glucose-6-phosphate isomerase: GPI.
- GDP-L-fucose <=> GDP-4-dehydro-6-deoxy-D-mannose. GDP-L-fucose + NADP+ <=> GDP-4-dehydro-6-deoxy-D-mannose + NADPH + H+ (R05692, EC 1.1.1.271). Catalysed by GDP-L-fucose synthase: GFUS (116485997).
- D-Fructose => D-Fructose 6-phosphate. ATP + D-Fructose <=> ADP + D-Fructose 6-phosphate (R00760, EC 2.7.1.1). Catalysed by hexokinase: HK3, HK2, 116491118, 116491530.
- N-Acetyl-D-galactosamine => N-Acetyl-alpha-D-galactosamine 1-phosphate. N-Acetyl-D-galactosamine + ATP <=> N-Acetyl-alpha-D-galactosamine 1-phosphate + ADP (R08967, EC 2.7.1.157). Catalysed by N-acetylgalactosamine kinase: GALK2 (116493385).

Other genes on the map:
- NANS (116500909): sialic acid synthase [K05304; EC 2.5.1.56, 2.5.1.57, 2.5.1.132]
- NANP (116488045): N-acylneuraminate-9-phosphatase [K01097; EC 3.1.3.29]
- NPL (116491976): N-acetylneuraminate lyase isoform X1 [K01639; EC 4.1.3.3]
- CMAS (116493389): N-acylneuraminate cytidylyltransferase [K21749; EC 2.7.7.43, 2.7.7.92]
- CYB5R5 (116491999): NADH-cytochrome b5 reductase-like [K00326; EC 1.6.2.2]
- 116487994: cytochrome b5 reductase 4 isoform X1 [K00326; EC 1.6.2.2]
- 116489188: NADH-cytochrome b5 reductase 3 [K00326; EC 1.6.2.2]
- 116489330: NADH-cytochrome b5 reductase 2 [K00326; EC 1.6.2.2]
- GMDS (116486280): GDP-mannose 4,6 dehydratase [K01711; EC 4.2.1.47]

Modules complete in this genome:
- UDP-Glc biosynthesis, Glc => UDP-Glc (M00549)
- UDP-Gal biosynthesis, Gal => UDP-Gal (M00554)
- UDP-GlcNAc biosynthesis, eukaryotes, Fru-6P => UDP-GlcNAc (M00892)
- UDP-GlcNAc biosynthesis, GlcNAc => UDP-GlcNAc (M01003)
- GDP-Man biosynthesis, Man => GDP-Man (M01015)
- GDP-L-Fuc biosynthesis, L-Fuc => GDP-L-Fuc (M01001)
- GDP-Man biosynthesis, Fru-6P => GDP-Man (M01000)
